Organism: Thermobacillus composti KWC4, genome GCF_000227705.2 (Bacilli); 2 of 3 orthologous groups of one pathway present.

- LipA, Lipoate synthase (COG0320; EC 2.8.1.8): THECO_RS14855 (WP_015255857.1, 300 aa)
  [[Fe-S] cluster scaffold protein carrying a second [4Fe-4S](2+) cluster] + N(6)-octanoyl-L-lysyl-[protein] + 2 oxidized [2Fe-2S]-[ferredoxin] + 2 S-adenosyl-L-methionine + 4 H(+) = [[Fe-S] cluster scaffold protein] + N(6)-[(R)-dihydrolipoyl]-L-lysyl-[protein] + 4 Fe(3+) + 2 hydrogen sulfide + 2 5'-deoxyadenosine + 2 L-methionine + 2 reduced [2Fe-2S]-[ferredoxin]
- LipB, Lipoate-protein ligase B (COG0321; EC 2.3.1.181): THECO_RS09510 (WP_015254822.1, 238 aa)
  octanoyl-[ACP] + L-lysyl-[protein] = N(6)-octanoyl-L-lysyl-[protein] + holo-[ACP] + H(+)
Not found in this genome: LplA (COG0095)

Pathway or system: Lipoate biosynthesis.
